Xam_void_CSM_workspace (davidoctaviobotero/Xpm_metabolic_model): Cofactor and Prosthetic Group Biosynthesis
Organism: Xanthomonas phaseoli pv. manihotis str. CIO151
54 reactions and 53 genes.
The model file names no subsystems; reactions are grouped by the subsystem or pathway that their identifiers have in BiGG, VMH, KEGG or MetaCyc, so a group may be only a fragment of its pathway.

reaction | equation | compartment | EC | gene rule | PMID
ACBIPGT: Adenosyl cobinamide phosphate guanyltransferase | Diphosphate + Adenosine-GDP-cobinamide <-> H+ + GTP C10H12N5O14P3 + Adenosyl cobinamide phosphate | cytosol | 2.7.7.62 | 1185660.4.peg.2927 | -
ADOCBIK: Adenosyl cobinamide kinase | H+ + ADP C10H12N5O10P2 + Adenosyl cobinamide phosphate <-> ATP C10H12N5O13P3 + Adenosyl cobinamide | cytosol | 2.7.1.156 | 1185660.4.peg.2927 | -
CBIAT: Cobinamide adenyltransferase | H+ + ATP C10H12N5O13P3 + Cobinamide <-> Inorganic triphosphate + Adenosyl cobinamide | cytosol | 2.5.1.17 | 1185660.4.peg.2929 or 1185660.4.peg.2885 | -
ACPS1: Acyl-carrier protein synthase | CoA + Apoprotein -> H+ + ACP + Adenosine 3',5'-bisphosphate | cytosol | 2.7.8.7 | unknown gene | -
ADCL: 4-aminobenzoate synthase | 4-amino-4-deoxychorismate -> H+ + Pyruvate + 4-Aminobenzoate | cytosol | 4.1.3.38 | 1185660.4.peg.4543 | -
DHPS2: Dihydropteroate synthase | 4-Aminobenzoate + 6-hydroxymethyl-dihydropterin pyrophosphate -> Diphosphate + Dihydropteroate | cytosol | 2.5.1.15 | 1185660.4.peg.1775 | -
DHFS: Dihydrofolate synthase | ATP C10H12N5O13P3 + L-Glutamate + Dihydropteroate -> H+ + ADP C10H12N5O10P2 + Phosphate + 7,8-Dihydrofolate | cytosol | 6.3.2.12, 6.3.2.17 | 1185660.4.peg.1057 and 1185660.4.peg.1057 | -
DHFR: Dihydrofolate reductase | H+ + NADPH + 7,8-Dihydrofolate <-> NADP+ + 5,6,7,8-Tetrahydrofolate | cytosol | 1.5.1.3 | 1185660.4.peg.722 or 1185660.4.peg.892 | -
MOHMT: 3-methyl-2-oxobutanoate hydroxymethyltransferase | 3-Methyl-2-oxobutanoate + H2O + 5,10-Methylenetetrahydrofolate <-> 2-Dehydropantoate + 5,6,7,8-Tetrahydrofolate | cytosol | 2.1.2.11 | 1185660.4.peg.1826 or 1185660.4.peg.495 | -
DPR: 2-dehydropantoate 2-reductase | H+ + 2-Dehydropantoate + NADPH <-> NADP+ + (R)-Pantoate | cytosol | 1.1.1.169 | 1185660.4.peg.3280 or 1185660.4.peg.4233 or 1185660.4.peg.4233 | -
PANTS: Pantothenate synthase | ATP C10H12N5O13P3 + Beta-Alanine + (R)-Pantoate -> H+ + Diphosphate + AMP C10H12N5O7P + (R)-Pantothenate | cytosol | 6.3.2.1 | 1185660.4.peg.1827 | -
PNTK: Pantothenate kinase | H+ + ADP C10H12N5O10P2 + D-4'-Phosphopantothenate <-> ATP C10H12N5O13P3 + (R)-Pantothenate | cytosol | 2.7.1.33 | 1185660.4.peg.3939 | -
DXPS: 1-deoxy-D-xylulose 5-phosphate synthase | H+ + Pyruvate + Glyceraldehyde 3-phosphate -> CO2 + 1-deoxy-D-xylulose 5-phosphate | cytosol | 2.2.1.7 | 1185660.4.peg.2487 | -
DXPRIi: 1-deoxy-D-xylulose reductoisomerase | NADP+ + 2-C-methyl-D-erythritol 4-phosphate <-> H+ + NADPH + 1-deoxy-D-xylulose 5-phosphate | cytosol | 1.1.1.267 | 1185660.4.peg.1657 | -
AMMQT8_2: S-adenosylmethione:2-demethylmenaquinone methyltransferase | S-Adenosyl-L-methionine + 2-Demethylmenaquinone 8 -> H+ + S-Adenosyl-L-homocysteine + Menaquinone 8 | cytosol | - | 1185660.4.peg.668 | -
APRAUR: 5-amino-6-(5-phosphoribosylamino)uracil reductase | NADP+ + 5-Amino-6-(5'-phosphoribitylamino)uracil <-> H+ + NADPH + 5-Amino-6-(5'-phosphoribosylamino)uracil | cytosol | 1.1.1.193 | 1185660.4.peg.775 or 1185660.4.peg.775 | -
ASP1DC: Aspartate 1-decarboxylase | H+ + L-Aspartate -> CO2 + Beta-Alanine | cytosol | 4.1.1.11, 4.1.1.15 | 1185660.4.peg.1828 | -
CDPMEK: 4-(cytidine 5'-diphospho)-2-C-methyl-D-erythritol kinase | H+ + ADP C10H12N5O10P2 + 2-phospho-4-(cytidine 5'-diphospho)-2-C-methyl-D-erythritol <-> ATP C10H12N5O13P3 + 4-(cytidine 5'-diphospho)-2-C-methyl-D-erythritol | cytosol | 2.7.1.148 | 1185660.4.peg.977 | -
CPPPGO: Coproporphyrinogen oxidase (O2 required) | 2 H+ + O2 + Coproporphyrinogen III -> 2 H2O + 2 CO2 + Protoporphyrinogen IX | cytosol | 1.3.3.3 | 1185660.4.peg.3922 | -
PPPGO: Protoporphyrinogen oxidase (aerobic) | 3 O2 + 2 Protoporphyrinogen IX -> 6 H2O + 2 Protoporphyrin | cytosol | 1.3.3.4 | unknown gene | -
FCLT: Ferrochelatase | Fe2+ + Protoporphyrin <-> Protoheme C34H30FeN4O4 | cytosol | 4.99.1.1 | 1185660.4.peg.4059 | -
DB4PS: 3,4-Dihydroxy-2-butanone-4-phosphate synthase | D-Ribulose 5-phosphate -> H+ + Formate + 3,4-dihydroxy-2-butanone 4-phosphate | cytosol | 4.1.99.12 | (1185660.4.peg.778 or 1185660.4.peg.3586) and (1185660.4.peg.778 or 1185660.4.peg.3586) | -
DPCOAK: Dephospho-CoA kinase | ATP C10H12N5O13P3 + Dephospho-CoA -> H+ + ADP C10H12N5O10P2 + CoA | cytosol | 2.7.1.24 | 1185660.4.peg.4445 | -
G1SAT: Glutamate-1-semialdehyde aminotransferase | L-Glutamate 1-semialdehyde <-> 5-Amino-4-oxopentanoate | cytosol | 5.4.3.8 | 1185660.4.peg.3247 or 1185660.4.peg.4083 | -
PPBNGS: Porphobilinogen synthase | 2 5-Amino-4-oxopentanoate -> H+ + 2 H2O + Porphobilinogen | cytosol | 4.2.1.24 | 1185660.4.peg.4208 | -
HMBS: Hydroxymethylbilane synthase | H2O + 4 Porphobilinogen -> 4 Ammonium + Hydroxymethylbilane | cytosol | 2.5.1.61, 4.3.1.8 | 1185660.4.peg.646 | -
UPP3S: Uroporphyrinogen-III synthase | H2O + Uroporphyrinogen III <-> Hydroxymethylbilane | cytosol | 4.2.1.75 | 1185660.4.peg.196 | -
GLUTRR: Glutamyl-tRNA reductase | NADP+ + L-Glutamate 1-semialdehyde + TRNA (Glu) <-> H+ + NADPH + L-Glutamyl-tRNA(Glu) | cytosol | 1.2.1.70 | 1185660.4.peg.974 | -
GTPCI: GTP cyclohydrolase I | H2O + GTP C10H12N5O14P3 -> H+ + 2-Amino-4-hydroxy-6-(erythro-1,2,3-trihydroxypropyl)dihydropteridine triphosphate + Formate | cytosol | 3.5.4.16 | 1185660.4.peg.4161 or 1185660.4.peg.1823 | -
GTPCII2: GTP cyclohydrolase II (25drapp) | 3 H2O + GTP C10H12N5O14P3 -> 2 H+ + Diphosphate + Formate + 2,5-Diamino-6-(ribosylamino)-4-(3H)-pyrimidinone 5'-phosphate | cytosol | 3.5.4.25 | 1185660.4.peg.3586 or 1185660.4.peg.778 | -
DHPPDA2: Diaminohydroxyphosphoribosylaminopryrimidine deaminase (25drapp) | H+ + H2O + 2,5-Diamino-6-(ribosylamino)-4-(3H)-pyrimidinone 5'-phosphate -> Ammonium + 5-Amino-6-(5'-phosphoribosylamino)uracil | cytosol | 3.5.4.26 | 1185660.4.peg.775 and 1185660.4.peg.775 | -
HPPK2: 6-hydroxymethyl-dihydropterin pyrophosphokinase | H+ + AMP C10H12N5O7P + 6-hydroxymethyl-dihydropterin pyrophosphate <-> ATP C10H12N5O13P3 + 6-hydroxymethyl dihydropterin | cytosol | 2.7.6.3 | 1185660.4.peg.721 or 1185660.4.peg.1825 | -
DHNPA2r: Dihydroneopterin aldolase reversible | Glycolaldehyde + 6-hydroxymethyl dihydropterin <-> Dihydroneopterin | cytosol | 4.1.2.25 | 1185660.4.peg.3663 | -
MECDPDH2: 2C-methyl-D-erythritol 2,4 cyclodiphosphate dehydratase | NADH + 2-C-methyl-D-erythritol 2,4-cyclodiphosphate -> NAD+ + H2O + 1-hydroxy-2-methyl-2-(E)-butenyl 4-diphosphate | cytosol | - | 1185660.4.peg.1843 | -
DMPPS: 1-hydroxy-2-methyl-2-(E)-butenyl 4-diphosphate reductase (dmpp) | H+ + NADH + 1-hydroxy-2-methyl-2-(E)-butenyl 4-diphosphate -> NAD+ + H2O + Dimethylallyl diphosphate | cytosol | 1.17.1.2 | 1185660.4.peg.2972 | -
DMATT: Dimethylallyltranstransferase | Dimethylallyl diphosphate + Isopentenyl diphosphate -> Diphosphate + Geranyl diphosphate | cytosol | 2.5.1.1 | (1185660.4.peg.2670 or 1185660.4.peg.3117) and unknown gene and (1185660.4.peg.3117 or 1185660.4.peg.2670) and (1185660.4.peg.2670 or 1185660.4.peg.3117) | -
IPDPS: 1-hydroxy-2-methyl-2-(E)-butenyl 4-diphosphate reductase (ipdp) | H+ + NADH + 1-hydroxy-2-methyl-2-(E)-butenyl 4-diphosphate -> NAD+ + H2O + Isopentenyl diphosphate | cytosol | 1.17.1.2 | 1185660.4.peg.2972 | -
NADK: NAD kinase | H+ + ADP C10H12N5O10P2 + NADP+ <-> ATP C10H12N5O13P3 + NAD+ | cytosol | 2.7.1.23 | 1185660.4.peg.1451 | -
NNDMBRT: Nicotinate-nucleotide dimethylbenzimidazole phosphoribosyltransferase | H+ + Nicotinate + N1-(5-Phospho-alpha-D-ribosyl)-5,6-dimethylbenzimidazole <-> 5,6-Dimethylbenzimidazole + Nicotinate D-ribonucleotide | cytosol | 2.4.2.21 | 1185660.4.peg.2926 | -
OHPHM: 2-octaprenyl-6-hydroxyphenol methylase | S-Adenosyl-L-methionine + 2-Octaprenyl-6-hydroxyphenol -> H+ + S-Adenosyl-L-homocysteine + 2-Octaprenyl-6-methoxyphenol | cytosol | 2.1.1.222 | unknown gene | -
OPHBDC: Octaprenyl-hydroxybenzoate decarboxylase | H+ + 3-Octaprenyl-4-hydroxybenzoate -> CO2 + 2-Octaprenylphenol | cytosol | 4.1.1.98 | unknown gene | -
PPNCL2: Phosphopantothenate-cysteine ligase | L-Cysteine + CTP C9H12N3O14P3 + D-4'-Phosphopantothenate -> H+ + Diphosphate + CMP C9H12N3O8P + N-((R)-4-Phosphopantothenoyl)-L-cysteine | cytosol | 6.3.2.5 | 1185660.4.peg.3790 | -
PPCDC: Phosphopantothenoylcysteine decarboxylase | H+ + N-((R)-4-Phosphopantothenoyl)-L-cysteine -> CO2 + Pantetheine 4'-phosphate | cytosol | 4.1.1.36 | 1185660.4.peg.3790 and 1185660.4.peg.3790 | -
RBFK: Riboflavin kinase | H+ + ADP C10H12N5O10P2 + FMN C17H19N4O9P <-> ATP C10H12N5O13P3 + Riboflavin C17H20N4O6 | cytosol | 2.7.1.26 | 1185660.4.peg.2974 and 1185660.4.peg.2974 | -
RBFSb: Riboflavin synthase | H+ + 2 6,7-Dimethyl-8-(1-D-ribityl)lumazine -> 4-(1-D-Ribitylamino)-5-aminouracil + Riboflavin C17H20N4O6 | cytosol | 2.5.1.9 | 1185660.4.peg.777 | -
RZ5PP: Alpha-ribazole 5-phosphate phosphatase | H2O + N1-(5-Phospho-alpha-D-ribosyl)-5,6-dimethylbenzimidazole -> Phosphate + N1-(alpha-D-ribosyl)-5,6-dimethylbenzimidazole | cytosol | 3.1.3.73 | 1185660.4.peg.2925 | -
ADOCBLS: Adenosylcobalamin 5'-phosphate synthase | Adenosine-GDP-cobinamide + N1-(alpha-D-ribosyl)-5,6-dimethylbenzimidazole <-> H+ + GMP C10H12N5O8P + Adenosylcobalamin | cytosol | 2.7.8.26 | 1185660.4.peg.2916 | -
SHCHD2: Sirohydrochlorin dehydrogenase (NAD) | NAD+ + Dihydrosirohydrochlorin -> 2 H+ + NADH + Sirohydrochlorin | cytosol | 1.3.1.76 | unknown gene | -
SHCHF: Sirohydrochlorin ferrochelatase | Fe2+ + Sirohydrochlorin <-> 2 H+ + Siroheme C42H36FeN4O16 | cytosol | 4.99.1.4 | 1185660.4.peg.2210 | -
TMPK: Thiamine-phosphate kinase | ADP C10H12N5O10P2 + Thiamine diphosphate <-> ATP C10H12N5O13P3 + Thiamin monophosphate | cytosol | 2.7.4.16 | 1185660.4.peg.781 | -
UPPDC1: Uroporphyrinogen decarboxylase (uroporphyrinogen III) | 4 CO2 + Coproporphyrinogen III <-> 4 H+ + Uroporphyrinogen III | cytosol | 4.1.1.37 | 1185660.4.peg.2745 | -
ADCS: 4-amino-4-deoxychorismate synthase | L-Glutamate + 4-amino-4-deoxychorismate <-> Chorismate + L-Glutamine | cytosol | 2.6.1.85 | 1185660.4.peg.452 or 1185660.4.peg.452 or 1185660.4.peg.1146 | -
PYDXS: Pyridoxal 5-phosphate synthase | D-Ribulose 5-phosphate + L-Glutamine + Glyceraldehyde 3-phosphate -> H+ + Phosphate + L-Glutamate + 3 H2O + Pyridoxal 5'-phosphate | cytosol | 4.3.3.6 | unknown gene | -
GLUTRS: Glutamyl-tRNA synthetase | ATP C10H12N5O13P3 + L-Glutamate + TRNA (Glu) -> H+ + Diphosphate + AMP C10H12N5O7P + L-Glutamyl-tRNA(Glu) | cytosol | 6.1.1, 6.1.1.17, 6.1.1.24 | 1185660.4.peg.3070 | -

Genes: 1185660.4.peg.2927, 1185660.4.peg.4543, 1185660.4.peg.452, 1185660.4.peg.1146, 1185660.4.peg.2916, 1185660.4.peg.668, 1185660.4.peg.775, 1185660.4.peg.1828, 1185660.4.peg.2929, 1185660.4.peg.2885, 1185660.4.peg.977, 1185660.4.peg.3922, 1185660.4.peg.778, 1185660.4.peg.3586, 1185660.4.peg.722, 1185660.4.peg.892, 1185660.4.peg.1057, 1185660.4.peg.3663, 1185660.4.peg.1775, 1185660.4.peg.2670, 1185660.4.peg.3117, 1185660.4.peg.2972, 1185660.4.peg.4445, 1185660.4.peg.3280, 1185660.4.peg.4233, 1185660.4.peg.1657, 1185660.4.peg.2487, 1185660.4.peg.4059, 1185660.4.peg.3247, 1185660.4.peg.4083, 1185660.4.peg.974, 1185660.4.peg.3070, 1185660.4.peg.4161, 1185660.4.peg.1823, 1185660.4.peg.646, 1185660.4.peg.721, 1185660.4.peg.1825, 1185660.4.peg.1843, 1185660.4.peg.1826, 1185660.4.peg.495, 1185660.4.peg.1451, 1185660.4.peg.2926, 1185660.4.peg.1827, 1185660.4.peg.3939, 1185660.4.peg.4208, 1185660.4.peg.3790, 1185660.4.peg.2974, 1185660.4.peg.777, 1185660.4.peg.2925, 1185660.4.peg.2210, 1185660.4.peg.781, 1185660.4.peg.196, 1185660.4.peg.2745